Pentose phosphate pathway in Micromonospora endolithica

Class: Carbohydrate degradation. Proteins placed by automatic annotation (unreviewed entries).

Sub-pathway: D-glyceraldehyde 3-phosphate and beta-D-fructose 6-phosphate from D-ribose 5-phosphate and D-xylulose 5-phosphate (non-oxidative stage)
Step 2 of 3: transaldolase (EC 2.2.1.2). Genes: tal (D7223_02490, A0A3A9ZST4)
  D-sedoheptulose 7-phosphate + D-glyceraldehyde 3-phosphate = D-erythrose 4-phosphate + beta-D-fructose 6-phosphate [RHEA:17053]

Sub-pathway: D-ribulose 5-phosphate from D-glucose 6-phosphate (oxidative stage)
Step 1 of 3: glucose-6-phosphate dehydrogenase (NADP(+)) (EC 1.1.1.49); glucose-6-phosphate dehydrogenase [NAD(P)(+)] (EC 1.1.1.363). Genes: zwf (D7223_12395, A0A3A9ZGN4), zwf (D7223_02500, A0A3A9ZQV7)
  D-glucose 6-phosphate + NADP(+) = 6-phospho-D-glucono-1,5-lactone + NADPH + H(+) [RHEA:15841]
Step 2 of 3: 6-phosphogluconolactonase (EC 3.1.1.31). Genes: pgl (D7223_02510, A0A3A9ZQY5)
  6-phospho-D-glucono-1,5-lactone + H2O = 6-phospho-D-gluconate + H(+) [RHEA:12556]
Step 3 of 3: phosphogluconate dehydrogenase (NADP(+)-dependent, decarboxylating) (EC 1.1.1.44). Genes: gndA (D7223_21805, A0A3A9Z312)
  6-phospho-D-gluconate + NADP(+) = D-ribulose 5-phosphate + CO2 + NADPH [RHEA:10116]
